Heme O biosynthesis in Stackebrandtia nassauensis DSM 44728

Class: Porphyrin-containing compound metabolism. Proteins placed by automatic annotation (unreviewed entries).

Sub-pathway: heme O from protoheme
Step 1 of 1: heme o synthase (EC 2.5.1.141). Genes: ctaB (Snas_2423, D3Q4S6)
  heme b + (2E,6E)-farnesyl diphosphate + H2O = Fe(II)-heme o + diphosphate [RHEA:28070]
